Tetrahydrofolate biosynthesis in Novosphingobium hassiacum

Class: Cofactor biosynthesis. Proteins placed by automatic annotation (unreviewed entries).

Sub-pathway: 5,6,7,8-tetrahydrofolate from 7,8-dihydrofolate
Step 1 of 1: dihydrofolate reductase (EC 1.5.1.3). Genes: GGQ88_001333 (A0A7W6EVA4)
  (6S)-5,6,7,8-tetrahydrofolate + NADP(+) = 7,8-dihydrofolate + NADPH + H(+) [RHEA:15009]

Not placed at a step:
Other members. Genes: GGQ88_003275 (A0A7W5ZXU5)
